Arginine biosynthesis - Vicugna pacos (alpaca)
KEGG pathway vpc00220
Organism: Vicugna pacos (alpaca) (Eukaryotes > Animals > Mammals > Artiodactyla)
Derived from the reference map by orthology, which does not show that the pathway is active here.
Class: Metabolism > Amino acid metabolism

## Urea cycle (module M00029, complete in this genome)
(1) Ammonia => Carbamoyl phosphate. 2 ATP + Ammonia + CO2 + H2O <=> 2 ADP + Orthophosphate + Carbamoyl phosphate (R00149, EC 6.3.4.16). Catalysed by carbamoyl-phosphate synthase (ammonia): CPS1 (102537219).
(2) Carbamoyl phosphate + L-Ornithine => L-Citrulline. Carbamoyl phosphate + L-Ornithine <=> Orthophosphate + L-Citrulline (R01398, EC 2.1.3.3). Catalysed by ornithine carbamoyltransferase: OTC (102539119).
(3) L-Citrulline + L-Aspartate => N-(L-Arginino)succinate. ATP + L-Citrulline + L-Aspartate <=> AMP + Diphosphate + N-(L-Arginino)succinate (R01954, EC 6.3.4.5). Catalysed by argininosuccinate synthase: ASS1 (102532182).
(4) N-(L-Arginino)succinate => L-Arginine + Fumarate. N-(L-Arginino)succinate <=> Fumarate + L-Arginine (R01086, EC 4.3.2.1). Catalysed by argininosuccinate lyase: ASL (102535885).
(5) L-Arginine => L-Ornithine + Urea. L-Arginine + H2O <=> L-Ornithine + Urea (R00551, EC 3.5.3.1). Catalysed by arginase: ARG2 (102542135), ARG1 (102536948).

## Ornithine-ammonia cycle (module M00978, partly present)
(1) Ammonia => L-Glutamine. ATP + L-Glutamate + Ammonia <=> ADP + Orthophosphate + L-Glutamine (R00253, EC 6.3.1.2). Catalysed by glutamine synthetase: GLUL (102541149).
(2) L-Glutamine => Carbamoyl phosphate. 2 ATP + L-Glutamine + HCO3- + H2O <=> 2 ADP + Orthophosphate + L-Glutamate + Carbamoyl phosphate (R00575, EC 6.3.5.5). Catalysed by carbamoyl-phosphate synthase / aspartate carbamoyltransferase / dihydroorotase: CAD (102528462).
(3) Carbamoyl phosphate => L-Citrulline. Reaction R01398 (OTC), as in step 2 of module M00029.
(4) L-Citrulline => N-(L-Arginino)succinate. Reaction R01954 (ASS1), as in step 3 of module M00029.
(5) N-(L-Arginino)succinate => L-Arginine. Reaction R01086 (ASL), as in step 4 of module M00029.
(6) L-Arginine => CO2 + Ammonia. Reaction R13308. No gene is listed for this step.

## Further reactions
* L-Glutamate => N-Acetyl-L-glutamate. Acetyl-CoA + L-Glutamate <=> CoA + N-Acetyl-L-glutamate (R00259, EC 2.3.1.1). Catalysed by N-acetylglutamate synthase: NAGS (102539643).
* N-Acetylornithine => L-Ornithine. N-Acetylornithine + H2O <=> Acetate + L-Ornithine (R00669, EC 3.5.1.14). Catalysed by aminoacylase: ACY1 (102529518).
* L-Glutamate <=> Ammonia. L-Glutamate + NAD+ + H2O <=> 2-Oxoglutarate + Ammonia + NADH + H+ (R00243, EC 1.4.1.3). Catalysed by glutamate dehydrogenase (NAD(P)+): GLUD1 (102539397).
* L-Glutamate <=> Ammonia. L-Glutamate + NADP+ + H2O <=> 2-Oxoglutarate + Ammonia + NADPH + H+ (R00248, EC 1.4.1.3). Catalysed by glutamate dehydrogenase (NAD(P)+): GLUD1.
* L-Arginine <=> L-Citrulline. 2 L-Arginine + 4 Oxygen + 3 NADPH + 3 H+ <=> 2 Nitric oxide + 2 L-Citrulline + 3 NADP+ + 4 H2O (R00557, EC 1.14.13.39). Catalysed by nitric-oxide synthase, brain: NOS1 (102542069); nitric-oxide synthase, inducible: NOS2 (102534932); nitric-oxide synthase, endothelial: NOS3 (102536194).
* L-Glutamine => Ammonia. L-Glutamine + H2O <=> L-Glutamate + Ammonia (R00256, EC 3.5.1.2, 6.3.5.5). Catalysed by glutaminase: GLS2 (102525525); carbamoyl-phosphate synthase / aspartate carbamoyltransferase / dihydroorotase: CAD.
* 2-Oxoglutarate => L-Glutamate. L-Alanine + 2-Oxoglutarate <=> Pyruvate + L-Glutamate (R00258, EC 2.6.1.2). Catalysed by alanine transaminase: GPT2 (102532451), GPT (102540165).
* 2-Oxoglutarate => L-Glutamate. L-Aspartate + 2-Oxoglutarate <=> Oxaloacetate + L-Glutamate (R00355, EC 2.6.1.1). Catalysed by aspartate aminotransferase, cytoplasmic: GOT1 (102537322), GOT1L1 (102524851); aspartate aminotransferase, mitochondrial: GOT2 (102541917).

## Compounds on the reference map, across all species
CO2; Ammonia; L-Glutamate; 2-Oxoglutarate; L-Aspartate; L-Arginine; L-Glutamine; L-Ornithine; Urea; Fumarate; Carbamoyl phosphate; L-Citrulline; N-Acetylornithine; N-Acetyl-L-glutamate; Urea-1-carboxylate; N-Acetyl-L-glutamate 5-semialdehyde; N-(L-Arginino)succinate; N-Acetyl-L-glutamate 5-phosphate; N-Acetyl-L-citrulline; LysW-L-glutamate; LysW-L-glutamyl 5-phosphate; LysW-L-glutamate 5-semialdehyde; LysW-L-ornithine

## Modules complete in this genome
* Urea cycle (M00029)
* Arginine biosynthesis, ornithine => arginine (M00844)

## Related pathways
* Citrate cycle (TCA cycle); Pyrimidine metabolism; Alanine, aspartate and glutamate metabolism; Arginine and proline metabolism; D-Amino acid metabolism; Nitrogen metabolism
